Riboflavin metabolism in unclassified Clostridiales 2 (metagenomic species pangenome msp_1189)
Subsystem of Gut microbiome atlas model msp_1189, a genome-scale metabolic model of unclassified Clostridiales 2 (metagenomic species pangenome msp_1189). It holds 4 reactions.
The model file names no subsystems; reactions are grouped by the subsystem or pathway that their identifiers have in BiGG, VMH, KEGG or MetaCyc, so a group may be only a fragment of its pathway.

1. ATP:riboflavin 5'-phosphotransferase (rxn00392), EC 2.7.1.26
   ATP + Riboflavin -> ADP + FMN  (cytosol)

2. FAD nucleotidohydrolase (rxn00121), EC 3.6.1.9, 3.6.1.18
   AMP + FMN -> H2O + FAD  (cytosol)

3. ATP:FMN adenylyltransferase (rxn00122), EC 2.7.7.2
   ATP + FMN -> PPi + FAD  (cytosol)

4. pyrimidine phosphatase (rxn05039), EC 3.1.3.-
   H2O + 5-Amino-6--5-phosphoribitylaminouracil -> Phosphate + H+ + 4--1-D-Ribitylamino-5-aminouracil  (cytosol)